Mannan Metabolism in Paraburkholderia sprentiae WSM5005
Subsystem of EMBL GEMs Paraburkholderia sprentiae WSM5005, a genome-scale metabolic model of Paraburkholderia sprentiae WSM5005. It holds 3 reactions and 1 gene.
The model file names no subsystems; reactions are grouped by the subsystem or pathway that their identifiers have in BiGG, VMH, KEGG or MetaCyc, so a group may be only a fragment of its pathway.

1. Mannase
   H2O + Mannotetraose -> D-Mannose + Mannotriose (beta-1,4)  (cytosol)
   Genes: WP_027197479.1

2. Mannase
   H2O + Mannotriose (beta-1,4) -> D-Mannose + Mannobiose (beta-1,4)  (cytosol)
   Genes: WP_027197479.1

3. Mannase
   H2O + Mannobiose (beta-1,4) -> 2 D-Mannose  (cytosol)
   Genes: WP_027197479.1